# External stimuli response > gravity > sensing and signalling > signalling protein factor (ARG1)

Organism: Tripterygium wilfordii
Source: MapMan bin assignment (PLAZA 5.0)

Genes assigned to this bin (3):
- TWI36G0791
- TWI31G0418
- TWI79G0389

Identifier: 26.3.1.7
Parent bin: External stimuli response > gravity > sensing and signalling
